Chloroalkane and chloroalkene degradation - Psychrosphaera ytuae
KEGG pathway psym00625
Organism: Psychrosphaera ytuae (Prokaryotes > Bacteria > other Gammaproteobacteria > Psychrosphaera)
The steps and any description are KEGG's general ones. This genome's genes are matched to them by orthology.
Class: Metabolism > Xenobiotics biodegradation and metabolism

Reactions:
* Chloroacetaldehyde => Chloroacetic acid. Chloroacetaldehyde + NAD+ + H2O <=> Chloroacetic acid + NADH + H+ (R05286, EC 1.2.1.3). Catalysed by aldehyde dehydrogenase (NAD+): J1N51_07880.
* trans-3-Chloro-2-propene-1-ol => trans-3-Chloroallyl aldehyde. trans-3-Chloro-2-propene-1-ol + NAD+ <=> trans-3-Chloroallyl aldehyde + NADH + H+ (R05233, EC 1.1.1.1). Catalysed by S-(hydroxymethyl)glutathione dehydrogenase / alcohol dehydrogenase: J1N51_12745.
* trans-3-Chloroallyl aldehyde => trans-3-Chloroacrylic acid. trans-3-Chloroallyl aldehyde + H2O <=> trans-3-Chloroacrylic acid + 2 H+ (R05237, EC 1.2.1.3). Catalysed by aldehyde dehydrogenase (NAD+): J1N51_07880.
* cis-3-Chloro-2-propene-1-ol => cis-3-Chloroallyl aldehyde. cis-3-Chloro-2-propene-1-ol + NAD+ <=> cis-3-Chloroallyl aldehyde + NADH + H+ (R05234, EC 1.1.1.1). Catalysed by S-(hydroxymethyl)glutathione dehydrogenase / alcohol dehydrogenase: J1N51_12745.
* cis-3-Chloroallyl aldehyde => cis-3-Chloroacrylic acid. cis-3-Chloroallyl aldehyde + H2O <=> cis-3-Chloroacrylic acid + 2 H+ (R05238, EC 1.2.1.3). Catalysed by aldehyde dehydrogenase (NAD+): J1N51_07880.
